Inositol phosphate metabolism - Anarhichas minor (spotted wolffish)
KEGG pathway amir00562
Organism: Anarhichas minor (spotted wolffish) (Eukaryotes > Animals > Fishes > other Teleostei)
Derived from the reference map by orthology, which does not show that the pathway is active here.
Only part of this genome's gene assignments is listed here.
Class: Metabolism > Carbohydrate metabolism

[Inositol phosphate metabolism, PI=> PIP2 => Ins(1,4,5)P3 => Ins(1,3,4,5)P4 (module M00130, complete in this genome)]
Step 1: 1-Phosphatidyl-D-myo-inositol => 1-Phosphatidyl-1D-myo-inositol 4-phosphate. ATP + 1-Phosphatidyl-D-myo-inositol <=> ADP + 1-Phosphatidyl-1D-myo-inositol 4-phosphate (R03361, EC 2.7.1.67). Catalysed by phosphatidylinositol 4-kinase A: pi4kab (142957181), pi4kaa (142969324); phosphatidylinositol 4-kinase B: 142931559, pi4kb (142934034).
Step 2: 1-Phosphatidyl-1D-myo-inositol 4-phosphate => 1-Phosphatidyl-D-myo-inositol 4,5-bisphosphate. ATP + 1-Phosphatidyl-1D-myo-inositol 4-phosphate <=> ADP + 1-Phosphatidyl-D-myo-inositol 4,5-bisphosphate (R03469, EC 2.7.1.68). Catalysed by 1-phosphatidylinositol-4-phosphate 5-kinase: pip5k1ba (142935285), pip5k1ca (142946366), pip5k1bb (142957647), pip5k1ab (142969186).
Step 3: 1-Phosphatidyl-D-myo-inositol 4,5-bisphosphate => D-myo-Inositol 1,4,5-trisphosphate. 1-Phosphatidyl-D-myo-inositol 4,5-bisphosphate + H2O <=> D-myo-Inositol 1,4,5-trisphosphate + 1,2-Diacyl-sn-glycerol (R03435, EC 3.1.4.11). Catalysed by phosphatidylinositol phospholipase C, gamma-1: 142946885, plcg1 (142959789); phosphatidylinositol phospholipase C, delta: 142937592, plcd3a (142944685), 142951502, plcd4a (142952699), plcd4b (142964978); phosphatidylinositol phospholipase C, beta: plcb1l (142941824), plcb4b (142942064), plcb3 (142945980), 142964051, plcb2 (142968367); phosphatidylinositol phospholipase C, gamma-2: plcg2 (142931794).
Step 4: D-myo-Inositol 1,4,5-trisphosphate => 1D-myo-Inositol 1,3,4,5-tetrakisphosphate. ATP + D-myo-Inositol 1,4,5-trisphosphate <=> ADP + 1D-myo-Inositol 1,3,4,5-tetrakisphosphate (R03433, EC 2.7.1.127). Catalysed by 1D-myo-inositol-triphosphate 3-kinase: itpka (142968392).

[Inositol phosphate metabolism, Ins(1,3,4,5)P4 => Ins(1,3,4)P3 => myo-inositol (module M00131, partly present)]
Step 1: 1D-myo-Inositol 1,3,4,5-tetrakisphosphate => 1D-myo-Inositol 1,3,4-trisphosphate. Reaction R03430.
Step 2: 1D-myo-Inositol 1,3,4-trisphosphate => D-myo-Inositol 3,4-bisphosphate. Reaction R03427.
Step 3: D-myo-Inositol 3,4-bisphosphate => 1D-myo-Inositol 3-phosphate. D-myo-Inositol 3,4-bisphosphate + H2O <=> 1D-myo-Inositol 3-phosphate + Orthophosphate (R04372, EC 3.1.3.66). Catalysed by inositol polyphosphate-4-phosphatase: inpp4b (142949633), inpp4ab (142952756), inpp4aa (142965677).
Step 4: 1D-myo-Inositol 3-phosphate => myo-Inositol. 1D-myo-Inositol 3-phosphate + H2O <=> myo-Inositol + Orthophosphate (R01187, EC 3.1.3.25). Catalysed by myo-inositol-1(or 4)-monophosphatase: impa1 (142933384).

[Further reactions]
  1-Phosphatidyl-D-myo-inositol => Inositol 1-phosphate. 1-Phosphatidyl-D-myo-inositol + H2O <=> Inositol 1-phosphate + 1,2-Diacyl-sn-glycerol (R03332, EC 3.1.4.11). Catalysed by phosphatidylinositol phospholipase C, gamma-1: 142946885, plcg1; phosphatidylinositol phospholipase C, delta: 142937592, plcd3a, 142951502, plcd4a, plcd4b; phosphatidylinositol phospholipase C, beta: plcb1l, plcb4b, plcb3, 142964051, plcb2; phosphatidylinositol phospholipase C, gamma-2: plcg2.
  Inositol 1-phosphate => myo-Inositol. Inositol 1-phosphate + H2O <=> myo-Inositol + Orthophosphate (R01185, EC 3.1.3.25). Catalysed by myo-inositol-1(or 4)-monophosphatase: impa1.
  3-Oxopropanoate => Acetyl-CoA. 3-Oxopropanoate + CoA + NAD+ <=> Acetyl-CoA + CO2 + NADH + H+ (R00705, EC 1.2.1.18, 1.2.1.27). Catalysed by malonate-semialdehyde dehydrogenase (acetylating) / methylmalonate-semialdehyde dehydrogenase: 142942477, aldh6a1 (142968235).
  3-Oxopropanoate => Acetyl-CoA. 3-Oxopropanoate + CoA + NADP+ <=> Acetyl-CoA + CO2 + NADPH + H+ (R00706, EC 1.2.1.18). Catalysed by malonate-semialdehyde dehydrogenase (acetylating) / methylmalonate-semialdehyde dehydrogenase: 142942477, aldh6a1.
  Glycerone phosphate => D-Glyceraldehyde 3-phosphate. D-Glyceraldehyde 3-phosphate <=> Glycerone phosphate (R01015, EC 5.3.1.1). Catalysed by triosephosphate isomerase (TIM): tpi1b (142969382), tpi1a (142972100).
  myo-Inositol => 1-Phosphatidyl-D-myo-inositol. CDP-diacylglycerol + myo-Inositol <=> CMP + 1-Phosphatidyl-D-myo-inositol (R01802, EC 2.7.8.11). Catalysed by CDP-diacylglycerol--inositol 3-phosphatidyltransferase: cdipt (142943582).
  1-Phosphatidyl-D-myo-inositol => 1-Phosphatidyl-1D-myo-inositol 3-phosphate. ATP + 1-Phosphatidyl-D-myo-inositol <=> ADP + 1-Phosphatidyl-1D-myo-inositol 3-phosphate (R03362, EC 2.7.1.137, 2.7.1.154). Catalysed by phosphatidylinositol 3-kinase: pik3c3 (142950910); phosphatidylinositol-4-phosphate 3-kinase: pik3c2a (142947755), pik3c2b (142954870).
  1-Phosphatidyl-1D-myo-inositol 3-phosphate => 1-Phosphatidyl-D-myo-inositol. 1-Phosphatidyl-1D-myo-inositol 3-phosphate + H2O <=> 1-Phosphatidyl-D-myo-inositol + Orthophosphate (R03363, EC 3.1.3.64, 3.1.3.67). Catalysed by myotubularin: mtm1 (142946071); phosphatidylinositol-3,4,5-trisphosphate 3-phosphatase and dual-specificity protein phosphatase PTEN: 142931693, ptenb (142933982).
  Phosphatidylinositol-3,4,5-trisphosphate => 1-Phosphatidyl-D-myo-inositol 4,5-bisphosphate. Phosphatidylinositol-3,4,5-trisphosphate + H2O <=> 1-Phosphatidyl-D-myo-inositol 4,5-bisphosphate + Orthophosphate (R04513, EC 3.1.3.67). Catalysed by phosphatidylinositol-3,4,5-trisphosphate 3-phosphatase and dual-specificity protein phosphatase PTEN: 142931693, ptenb.
  1-Phosphatidyl-D-myo-inositol 4,5-bisphosphate => 1-Phosphatidyl-1D-myo-inositol 4-phosphate. 1-Phosphatidyl-D-myo-inositol 4,5-bisphosphate + H2O <=> 1-Phosphatidyl-1D-myo-inositol 4-phosphate + Orthophosphate (R04404, EC 3.1.3.36). Catalysed by inositol polyphosphate 5-phosphatase INPP5B/F: ocrl (142962521); synaptojanin: synj1 (142959732).
  1-Phosphatidyl-1D-myo-inositol 4-phosphate => 1-Phosphatidyl-1D-myo-inositol 3,4-bisphosphate. ATP + 1-Phosphatidyl-1D-myo-inositol 4-phosphate <=> ADP + 1-Phosphatidyl-1D-myo-inositol 3,4-bisphosphate (R05795, EC 2.7.1.154). Catalysed by phosphatidylinositol-4-phosphate 3-kinase: pik3c2a, pik3c2b.
  1-Phosphatidyl-1D-myo-inositol 3,4-bisphosphate => 1-Phosphatidyl-1D-myo-inositol 3-phosphate. 1-Phosphatidyl-1D-myo-inositol 3,4-bisphosphate + H2O <=> 1-Phosphatidyl-1D-myo-inositol 3-phosphate + Orthophosphate (R07299, EC 3.1.3.66). Catalysed by inositol polyphosphate-4-phosphatase: inpp4b, inpp4ab, inpp4aa.
  1-Phosphatidyl-1D-myo-inositol 3-phosphate => 1-Phosphatidyl-1D-myo-inositol 3,5-bisphosphate. ATP + 1-Phosphatidyl-1D-myo-inositol 3-phosphate <=> ADP + 1-Phosphatidyl-1D-myo-inositol 3,5-bisphosphate (R05802, EC 2.7.1.150). Catalysed by 1-phosphatidylinositol-3-phosphate 5-kinase: pikfyve (142970264).
  1-Phosphatidyl-1D-myo-inositol 3,5-bisphosphate => 1-Phosphatidyl-1D-myo-inositol 5-phosphate. 1-Phosphatidyl-1D-myo-inositol 3,5-bisphosphate + H2O <=> 1-Phosphatidyl-1D-myo-inositol 5-phosphate + Orthophosphate (R10928, EC 3.1.3.95). Catalysed by myotubularin: mtm1; myotubularin-related protein 1/2: mtmr2 (142959928); myotubularin-related protein 3/4: mtmr3 (142964206); myotubularin-related protein 14: mtmr14 (142955512).
  1-Phosphatidyl-D-myo-inositol 4,5-bisphosphate => Phosphatidylinositol-3,4,5-trisphosphate. ATP + 1-Phosphatidyl-D-myo-inositol 4,5-bisphosphate <=> ADP + Phosphatidylinositol-3,4,5-trisphosphate (R04545, EC 2.7.1.153). Catalysed by phosphatidylinositol-4,5-bisphosphate 3-kinase catalytic subunit gamma: pik3cg (142931890).
  Phosphatidylinositol-3,4,5-trisphosphate => 1-Phosphatidyl-1D-myo-inositol 3,4-bisphosphate. Phosphatidylinositol-3,4,5-trisphosphate + H2O <=> 1-Phosphatidyl-1D-myo-inositol 3,4-bisphosphate + Orthophosphate (R09827, EC 3.1.3.36, 3.1.3.86). Catalysed by inositol polyphosphate 5-phosphatase INPP5B/F: ocrl; phosphatidylinositol-3,4,5-trisphosphate 5-phosphatase 2: inppl1a (142959315), inppl1b (142962782); synaptojanin: synj1.
  1-Phosphatidyl-1D-myo-inositol 3,5-bisphosphate => 1-Phosphatidyl-1D-myo-inositol 3-phosphate. 1-Phosphatidyl-1D-myo-inositol 3,5-bisphosphate + H2O <=> 1-Phosphatidyl-1D-myo-inositol 3-phosphate + Orthophosphate (R12124, EC 3.1.3.-). Catalysed by phosphatidylinositol 3,5-bisphosphate 5-phosphatase: fig4a (142941713).
  1-Phosphatidyl-1D-myo-inositol 4-phosphate => 1-Phosphatidyl-D-myo-inositol. 1-Phosphatidyl-1D-myo-inositol 4-phosphate + H2O <=> 1-Phosphatidyl-D-myo-inositol + Orthophosphate (R11680, EC 3.1.3.-). Catalysed by phosphatidylinositol 4-phosphatase: 142955145, sacm1la (142964986); phosphatidylinositol 4-phosphatase: inpp5f (142933123).
  myo-Inositol 4-phosphate => myo-Inositol. myo-Inositol 4-phosphate + H2O <=> myo-Inositol + Orthophosphate (R01186, EC 3.1.3.25). Catalysed by myo-inositol-1(or 4)-monophosphatase: impa1.
  1D-myo-Inositol 1,3,4,5-tetrakisphosphate => D-myo-Inositol 1,4,5-trisphosphate. 1D-myo-Inositol 1,3,4,5-tetrakisphosphate + H2O <=> D-myo-Inositol 1,4,5-trisphosphate + Orthophosphate (R03434, EC 3.1.3.62). Catalysed by multiple inositol-polyphosphate phosphatase / 2,3-bisphosphoglycerate 3-phosphatase: 142931803.
  Phytic acid => 1-Diphosinositol pentakisphosphate. ATP + Phytic acid <=> ADP + 1-Diphosinositol pentakisphosphate (R05799, EC 2.7.4.24). Catalysed by inositol-hexakisphosphate/diphosphoinositol-pentakisphosphate 1-kinase: ppip5k1a (142934291), ppip5k1b (142947739).
  1-Diphosinositol pentakisphosphate => 1D-myo-Inositol 1,5-bis(diphosphate) 2,3,4,6-tetrakisphosphate. ATP + 1-Diphosinositol pentakisphosphate <=> ADP + 1D-myo-Inositol 1,5-bis(diphosphate) 2,3,4,6-tetrakisphosphate (R10548, EC 2.7.4.21). Catalysed by inositol-hexakisphosphate 5-kinase: 142970312.
  Phytic acid => 5-PP-InsP5. ATP + Phytic acid <=> ADP + 5-PP-InsP5 (R09087, EC 2.7.4.21). Catalysed by inositol-hexakisphosphate 5-kinase: 142970312.
  5-PP-InsP5 => 1D-myo-Inositol 1,5-bis(diphosphate) 2,3,4,6-tetrakisphosphate. ATP + 5-PP-InsP5 <=> ADP + 1D-myo-Inositol 1,5-bis(diphosphate) 2,3,4,6-tetrakisphosphate (R08964, EC 2.7.4.24). Catalysed by inositol-hexakisphosphate/diphosphoinositol-pentakisphosphate 1-kinase: ppip5k1a, ppip5k1b.
  D-myo-Inositol 1,3-bisphosphate => Inositol 1-phosphate. D-myo-Inositol 1,3-bisphosphate + H2O <=> Inositol 1-phosphate + Orthophosphate (R03330, EC 3.1.3.64). Catalysed by myotubularin: mtm1.
  D-Glucose 6-phosphate <=> 1D-myo-Inositol 3-phosphate (R07324, EC 5.5.1.4). Catalysed by myo-inositol-1-phosphate synthase: 142967977.

[Modules complete in this genome]
  Inositol phosphate metabolism, PI=> PIP2 => Ins(1,4,5)P3 => Ins(1,3,4,5)P4 (M00130)
